salicylic acid pharmacodynamics pathway
Mus musculus, Rat Genome Database Pathway Ontology annotations

The pathway of salicylic acid-target interaction and of the biochemical or physiological responses to drug. Salicylic acid is used in the treatment of pain and inflammation and to reduce fever. Salts and esters of salicylic acid are known as salicylates. Genetic variations can cause differences in the response of the organism to the drug.

Identifier: PW:0002458
Parent terms: is a salicylic acid drug pathway
Evidence codes: ISO sequence orthology

Genes annotated directly: ISO from SMPDB (28):
Akr1c18, Alox12, Alox12b, Alox15, Alox5, Alox8, Cbr1, Cyp2b10, Cyp2c29, Cyp2e1, Cyp2j9, Cyp2u1, Cyp4a31, Cyp4f13, Cyp4f16, Cyp4f18, Ephx2, Ggt1, Gpx1, Lta4h, Ltc4s, Prxl2b, Ptgds, Ptges, Ptgis,
Ptgs1, Ptgs2, Tbxas1
